# Protein biosynthesis > organelle machinery > mitochondrial ribosome > large ribosomal subunit proteome > component mtRPL2-C-terminal

Organism: Gossypium hirsutum
Source: MapMan bin assignment (PLAZA 5.0)

Genes assigned to this bin (2):
- Gohir.D13G176300
- Gohir.A13G170800

Identifier: 17.7.1.1.3
Parent bin: Protein biosynthesis > organelle machinery > mitochondrial ribosome > large ribosomal subunit proteome
